Pyrimidine biosynthesis in Paraneptunicella aestuarii NBU2194

Genome GCF_019900845.1 (Gammaproteobacteria); 10 of 10 orthologous groups present.

- PyrB, Asparta (COG0540; Hte carbamoyltransferase, catalytic subunit): KIH87_RS16455 (WP_232358944.1, 336 aa)
- PyrC, Dihydroorotase (COG0418; EC 3.5.2.3): KIH87_RS16585 (WP_232358968.1, 344 aa)
- AllB, Dihydroorotase (COG0044; EC 3.5.2.3): KIH87_RS18190 (WP_232359267.1, 480 aa)
- PyrD, Dihydroorotate dehydrogenase (COG0167; EC 1.3.5.2): KIH87_RS10320 (WP_232357811.1, 336 aa), KIH87_RS18215 (WP_232359272.1, 424 aa)
- PyrE, Orotate phosphoribosyltransferase (COG0461; EC 2.4.2.10): KIH87_RS02420 (WP_232359953.1, 213 aa)
- PyrF, Orotidine-5'-phosphate decarboxylase (COG0284; EC 4.1.1.23): KIH87_RS08705 (WP_232361142.1, 235 aa)
- Adk, Adenylate kinase (COG0563; EC 2.7.4.3): KIH87_RS13680 (WP_232358424.1, 214 aa)
- PyrH, Uridylate kinase (COG0528; EC 2.7.4.22): KIH87_RS04920 (WP_232360424.1, 250 aa)
- Ndk, Nucleoside diphosphate kinase (COG0105; EC 2.7.4.6): KIH87_RS03460 (WP_232360141.1, 143 aa)
- PyrG, CTP synthase (UTP-ammonia lyase) (COG0504; EC 6.3.4.2): KIH87_RS14785 (WP_232358623.1, 543 aa)
